One subsystem of EMBL GEMs Beutenbergia cavernae DSM 12333, a genome-scale metabolic model of Beutenbergia cavernae DSM 12333: 6 reactions and 3 genes.
The model file names no subsystems; reactions are grouped by the subsystem or pathway that their identifiers have in BiGG, VMH, KEGG or MetaCyc, so a group may be only a fragment of its pathway.

1. Alpha-glucuronidase, de-branching xylan
   H2O + Xylan (4 backbone units, 1 glcur side chain) <-> D-Glucuronate + Xylotetraose  (cytosol)

2. Exo-xylosidase
   3 H2O + Xylotetraose <-> 4 D-Xylose  (cytosol)
   Genes: WP_015883201.1 or WP_015884522.1

3. Exo-xylosidase
   2 H2O + Xylotriose <-> 3 D-Xylose  (cytosol)
   Genes: WP_015883201.1 or WP_015884522.1

4. Exo-xylosidase
   H2O + Xylobiose <-> 2 D-Xylose  (cytosol)
   Genes: WP_015883201.1 or WP_015884522.1

5. Xylanase (endo-acting) (extracellular)
   H2O + Xylan (12 backbone units, 3 glcur side chain) -> Xylan (4 backbone units, 1 glcur side chain) + Xylan (8 backbone units, 2 glcur side chain)  (extracellular space)
   Genes: WP_015881752.1

6. Xylanase (endo-acting) (extracellular)
   H2O + Xylan (8 backbone units, 2 glcur side chain) -> 2 Xylan (4 backbone units, 1 glcur side chain)  (extracellular space)
   Genes: WP_015881752.1

Genes: WP_015881752.1, WP_015883201.1, WP_015884522.1

Subsystem: Xylan Metabolism